EMBL GEMs Acetobacter senegalensis 108B: Glycine, serine, alanine, and threonine metabolism
Organism: Acetobacter senegalensis 108B
3 reactions and 2 genes.
The model file names no subsystems; reactions are grouped by the subsystem or pathway that their identifiers have in BiGG, VMH, KEGG or MetaCyc, so a group may be only a fragment of its pathway.

- L-Homoserine + Nicotinamide adenine dinucleotide ⇌ L-Aspartate 4-semialdehyde + H+ + Nicotinamide adenine dinucleotide - reduced in the cytosol. HSDx (EC 1.1.1.3), encoded by ASN_RS04290 [WP_006559332_1].
- L-Allo-threonine → Acetaldehyde + Glycine in the cytosol. L-allo-Threonine Aldolase (EC 4.1.2.5), encoded by ASN_RS04085 [WP_035378345_1].
- L-Threonine → Acetaldehyde + Glycine in the cytosol. Threonine aldolase (EC 4.1.2.5), encoded by ASN_RS04085 [WP_035378345_1].